# MAP2K7
Organism: Homo sapiens

Predicted complexes listed under this subunit:
1. MAP2K7, ATP5MJ [hu.MAP]
2. MAP2K7, SPACA1, KIAA1586, DDIT4 [hu.MAP2]